Clusters of the STRING functional association network
Organism: Oryza meridionalis
Each line gives the genes, then the name.

A0A0E0C5A1, A0A0E0C6M3, A0A0E0CRD7, A0A0E0CZB5, A0A0E0D6Y7, A0A0E0DI12, A0A0E0DIN9, A0A0E0DQZ9, A0A0E0DSL6, A0A0E0DUR8, A0A0E0E008, A0A0E0E4R6, A0A0E0E5I7, A0A0E0EJC9, A0A0E0F0I0, A0A0E0F2F6, A0A0E0F495 -> Mixed, incl. Auxin efflux carrier, plant type, and COBRA, plant
A0A0E0C5A1, A0A0E0CRD7, A0A0E0D6Y7, A0A0E0DI12, A0A0E0DIN9, A0A0E0DQZ9, A0A0E0DUR8, A0A0E0E008, A0A0E0E5I7, A0A0E0F0I0, A0A0E0F495 -> Mixed, incl. Auxin efflux carrier, plant type, and COBRA, plant
A0A0E0CRD7, A0A0E0DIN9, A0A0E0DQZ9, A0A0E0E008, A0A0E0F495 -> Mixed, incl. Ankyrin repeat protein SKIP35, and Microtubule-associated protein 70
A0A0E0C2T3, A0A0E0C7X8, A0A0E0DAS9, A0A0E0EH40, A0A0E0FDX6 -> Mixed, incl. Pentatricopeptide repeat-containing protein EMB1417-like, and VAN3-binding protein
A0A0E0BZ14, A0A0E0C2C5, A0A0E0C999, A0A0E0CR34, A0A0E0CUY2, A0A0E0CWF1, A0A0E0D6I9, A0A0E0DR87, A0A0E0DRZ9, A0A0E0DUI6, A0A0E0DYR8, A0A0E0DYS0, A0A0E0DYS1, A0A0E0E0G0, A0A0E0E2J6, A0A0E0F7B7 -> Mixed, incl. YhbY-like superfamily, and Xyloglucan fucosyltransferase
A0A0E0C2C5, A0A0E0C999, A0A0E0CR34, A0A0E0CWF1, A0A0E0D6I9, A0A0E0DR87, A0A0E0DRZ9, A0A0E0DYR8, A0A0E0E0G0, A0A0E0F7B7 -> Mixed, incl. YhbY-like superfamily, and APO domain
A0A0E0C2C5, A0A0E0C999, A0A0E0CR34, A0A0E0D6I9, A0A0E0F7B7 -> Mixed, incl. CRS2-associated factor, plant, and APO domain
A0A0E0CV54, A0A0E0D0F6, A0A0E0DW33, A0A0E0E096, A0A0E0E0F7 -> Mixed, incl. Molecular chaperone regulator BAG, and NPH3 family
A0A0E0BXX8, A0A0E0BYZ7, A0A0E0CEC7, A0A0E0CFG8, A0A0E0CKH8, A0A0E0CPJ9, A0A0E0CQP3, A0A0E0CRB5, A0A0E0CRG5, A0A0E0CUF7, A0A0E0CUT4, A0A0E0CWX9, A0A0E0CWY0, A0A0E0CXB0, A0A0E0CXQ5, A0A0E0CXY8, A0A0E0D1R5, A0A0E0D2S3, A0A0E0DAF3, A0A0E0DDY3, A0A0E0DDZ8, A0A0E0DH46, A0A0E0DI24, A0A0E0DIM0, A0A0E0DJJ8, A0A0E0DM51, A0A0E0DMM0, A0A0E0DNY7, A0A0E0DSH0, A0A0E0DVI2, A0A0E0DW52, A0A0E0DWF1, A0A0E0E5G3, A0A0E0E8F6, A0A0E0E9M4, A0A0E0EDS2, A0A0E0EDY7, A0A0E0EG78, A0A0E0EGC9, A0A0E0EJN5, A0A0E0ELY4, A0A0E0ENM7, A0A0E0ENY9, A0A0E0ENZ1, A0A0E0EP28, A0A0E0EQE4, A0A0E0EU54, A0A0E0EWT0, A0A0E0EXP6, A0A0E0EZT6, A0A0E0F0T4, A0A0E0F141, A0A0E0F2L8, A0A0E0F5U4, A0A0E0F6W2, A0A0E0FBJ7, A0A0E0FD81, A0A0E0FDF8 -> Mostly uncharacterized, incl. Protein of unknown function DUF868, plant, and Protein DMP
A0A0E0BXX8, A0A0E0BYZ7, A0A0E0CEC7, A0A0E0CKH8, A0A0E0CPJ9, A0A0E0CQP3, A0A0E0CRG5, A0A0E0CUF7, A0A0E0CWY0, A0A0E0CXB0, A0A0E0CXQ5, A0A0E0D1R5, A0A0E0DAF3, A0A0E0DDY3, A0A0E0DDZ8, A0A0E0DH46, A0A0E0DIM0, A0A0E0DM51, A0A0E0DMM0, A0A0E0E5G3, A0A0E0EDS2, A0A0E0EDY7, A0A0E0EG78, A0A0E0EGC9, A0A0E0ENM7, A0A0E0ENY9, A0A0E0ENZ1, A0A0E0EU54, A0A0E0F0T4, A0A0E0F2L8, A0A0E0F5U4, A0A0E0F6W2, A0A0E0FBJ7, A0A0E0FD81 -> Mostly uncharacterized, incl. Protein of unknown function DUF868, plant, and Protein DMP
A0A0E0BXX8, A0A0E0CEC7, A0A0E0CKH8, A0A0E0CPJ9, A0A0E0CQP3, A0A0E0CRG5, A0A0E0CUF7, A0A0E0CWY0, A0A0E0CXB0, A0A0E0CXQ5, A0A0E0D1R5, A0A0E0DAF3, A0A0E0DDY3, A0A0E0DH46, A0A0E0DIM0, A0A0E0DMM0, A0A0E0EDS2, A0A0E0EDY7, A0A0E0EG78, A0A0E0EGC9, A0A0E0ENM7, A0A0E0ENY9, A0A0E0ENZ1, A0A0E0F0T4, A0A0E0F2L8, A0A0E0F5U4, A0A0E0F6W2, A0A0E0FBJ7, A0A0E0FD81 -> Mixed, incl. Protein of unknown function DUF868, plant, and Protein DMP
A0A0E0BXX8, A0A0E0CEC7, A0A0E0CPJ9, A0A0E0CQP3, A0A0E0D1R5, A0A0E0DDY3, A0A0E0DH46, A0A0E0DIM0, A0A0E0DMM0, A0A0E0EDS2, A0A0E0EDY7, A0A0E0EGC9, A0A0E0ENM7, A0A0E0F0T4, A0A0E0FBJ7 -> Mixed, incl. Protein DMP, and Dipeptidyl-peptidase activity
A0A0E0BXX8, A0A0E0CEC7, A0A0E0CQP3, A0A0E0D1R5, A0A0E0DDY3, A0A0E0DH46, A0A0E0DMM0, A0A0E0EDS2, A0A0E0EDY7, A0A0E0FBJ7 -> Mixed, incl. Dipeptidyl-peptidase activity, and AIR12, DOMON domain
A0A0E0CEC7, A0A0E0CQP3, A0A0E0DH46, A0A0E0DMM0, A0A0E0FBJ7 -> Mixed, incl. Dipeptidyl-peptidase activity, and AIR12, DOMON domain
A0A0E0DA00, A0A0E0DBB1, A0A0E0DMY9, A0A0E0E8D9, A0A0E0EBE1, A0A0E0EN40, A0A0E0EVS4, A0A0E0F6P4 -> Mixed, incl. Kinase associated domain 1, and EGF domain, unclasssified subfamily
A0A0E0CKH8, A0A0E0CRG5, A0A0E0CUF7, A0A0E0CWY0, A0A0E0CXB0, A0A0E0CXQ5, A0A0E0DAF3, A0A0E0EG78, A0A0E0ENY9, A0A0E0ENZ1, A0A0E0F2L8, A0A0E0F6W2, A0A0E0FD81 -> Mixed, incl. Oberon, coiled-coil region, and Protein of unknown function DUF868, plant
A0A0E0CRG5, A0A0E0CUF7, A0A0E0CXQ5, A0A0E0F2L8, A0A0E0FD81 -> Mixed, incl. Oberon, coiled-coil region, and Receptor-like protein kinase FERONIA-like
A0A0E0CWY0, A0A0E0CXB0, A0A0E0DAF3, A0A0E0EG78, A0A0E0ENY9, A0A0E0F6W2 -> Mixed, incl. Protein of unknown function DUF1635, and Oberon, coiled-coil region
A0A0E0BYZ7, A0A0E0DDZ8, A0A0E0DM51, A0A0E0E5G3, A0A0E0EU54 -> Mixed, incl. SHI protein family, and Lipid droplet organization
A0A0E0CFG8, A0A0E0CRB5, A0A0E0CUT4, A0A0E0CWX9, A0A0E0CXY8, A0A0E0D2S3, A0A0E0DI24, A0A0E0DJJ8, A0A0E0DNY7, A0A0E0DSH0, A0A0E0DVI2, A0A0E0DW52, A0A0E0DWF1, A0A0E0E8F6, A0A0E0E9M4, A0A0E0EJN5, A0A0E0ELY4, A0A0E0EP28, A0A0E0EQE4, A0A0E0EWT0, A0A0E0EXP6, A0A0E0EZT6, A0A0E0FDF8 -> Mixed, incl. Small auxin-up RNA, and PADRE domain
A0A0E0CFG8, A0A0E0CRB5, A0A0E0CUT4, A0A0E0CWX9, A0A0E0D2S3, A0A0E0DI24, A0A0E0DJJ8, A0A0E0DW52, A0A0E0DWF1, A0A0E0E8F6, A0A0E0E9M4, A0A0E0EJN5, A0A0E0ELY4, A0A0E0EWT0, A0A0E0EZT6 -> Mixed, incl. Small auxin-up RNA, and FR47-like protein
A0A0E0CFG8, A0A0E0CUT4, A0A0E0CWX9, A0A0E0D2S3, A0A0E0DI24, A0A0E0DW52, A0A0E0DWF1, A0A0E0EJN5, A0A0E0ELY4, A0A0E0EWT0 -> Mixed, incl. FR47-like protein, and GAGA binding protein-like family
A0A0E0CFG8, A0A0E0CUT4, A0A0E0DW52, A0A0E0EJN5, A0A0E0ELY4 -> Mixed, incl. GAGA binding protein-like family, and Protein of unknown function (DUF1218)
A0A0E0CRB5, A0A0E0DJJ8, A0A0E0E8F6, A0A0E0E9M4, A0A0E0EZT6 -> Auxin responsive protein, and NPH3 family
A0A0E0CXY8, A0A0E0DNY7, A0A0E0DVI2, A0A0E0EP28, A0A0E0FDF8 -> Mixed, incl. Filament-like plant protein, and Protein SOSEKI, magnoliopsida
A0A0E0C9L4, A0A0E0CJ31, A0A0E0DCE7, A0A0E0DRT6, A0A0E0E4C1, A0A0E0E6R7, A0A0E0E9Q1, A0A0E0EHV6, A0A0E0F5V9, A0A0E0F9L8, A0A0E0FBA7 -> Mostly uncharacterized, incl. Response to diterpene, and Domain of unknown function DUF641, plant
A0A0E0CJ31, A0A0E0DCE7, A0A0E0EHV6, A0A0E0F9L8, A0A0E0FBA7 -> Mixed, incl. Response to diterpene, and Phloem protein 2
A0A0E0C9L4, A0A0E0DRT6, A0A0E0E6R7, A0A0E0E9Q1, A0A0E0F5V9 -> Mixed, incl. Domain of unknown function DUF641, plant, and Protein of unknown function (DUF1218)
A0A0E0CUI9, A0A0E0DET6, A0A0E0DR58, A0A0E0E4X6, A0A0E0F821 -> Mixed, incl. Positive regulation of cell wall organization or biogenesis, and Regulation of vasculature development
A0A0E0CBU5, A0A0E0CC35, A0A0E0CHP8, A0A0E0CU84, A0A0E0DND2, A0A0E0DX53, A0A0E0EFS3, A0A0E0EVB9, A0A0E0F1R7, A0A0E0F2P6, A0A0E0FCN5 -> Mostly uncharacterized, incl. Response to diterpene, and FR47-like protein
A0A0E0CC35, A0A0E0DND2, A0A0E0EFS3, A0A0E0F1R7, A0A0E0F2P6 -> Mixed, incl. Cystatin-like domain, and RPM1-interacting protein 4/NOI4
A0A0E0BW95, A0A0E0C1D2, A0A0E0C3T5, A0A0E0C3U3, A0A0E0C4Q1, A0A0E0C6G4, A0A0E0C8I9, A0A0E0CAN4, A0A0E0CC55, A0A0E0CD58, A0A0E0CD61, A0A0E0CG58, A0A0E0CIC0, A0A0E0CM75, A0A0E0CMV6, A0A0E0CS95, A0A0E0CSA0, A0A0E0CWY5, A0A0E0D5H0, A0A0E0D7B9, A0A0E0D7G3, A0A0E0DES7, A0A0E0DFC1, A0A0E0DIF4, A0A0E0DIW4, A0A0E0DNT2, A0A0E0DTZ1, A0A0E0DUG3, A0A0E0E509, A0A0E0E597, A0A0E0E6L1, A0A0E0E739, A0A0E0E998, A0A0E0ECE0, A0A0E0EHH5, A0A0E0EMD7, A0A0E0EN48, A0A0E0EPV8, A0A0E0ESJ8, A0A0E0ESJ9, A0A0E0ETD6, A0A0E0EUN4, A0A0E0F5L0, A0A0E0F753, A0A0E0FDT1, A0A0E0FEE9 -> Mostly uncharacterized, incl. NPH3 family, and BTB/POZ domain-containing protein
A0A0E0BW95, A0A0E0C1D2, A0A0E0C3U3, A0A0E0C4Q1, A0A0E0C6G4, A0A0E0C8I9, A0A0E0CAN4, A0A0E0CC55, A0A0E0CD58, A0A0E0CD61, A0A0E0CG58, A0A0E0CM75, A0A0E0CS95, A0A0E0CSA0, A0A0E0CWY5, A0A0E0D7B9, A0A0E0D7G3, A0A0E0DFC1, A0A0E0DIW4, A0A0E0DUG3, A0A0E0E509, A0A0E0E6L1, A0A0E0E739, A0A0E0E998, A0A0E0ECE0, A0A0E0EHH5, A0A0E0EMD7, A0A0E0EN48, A0A0E0EPV8, A0A0E0ETD6, A0A0E0EUN4, A0A0E0F5L0, A0A0E0F753, A0A0E0FDT1, A0A0E0FEE9 -> Mixed, incl. BTB/POZ domain-containing protein, and NPH3 family
A0A0E0BW95, A0A0E0C1D2, A0A0E0C3U3, A0A0E0C4Q1, A0A0E0C6G4, A0A0E0C8I9, A0A0E0CC55, A0A0E0CD58, A0A0E0CD61, A0A0E0CG58, A0A0E0CM75, A0A0E0CWY5, A0A0E0D7B9, A0A0E0D7G3, A0A0E0DFC1, A0A0E0DUG3, A0A0E0E509, A0A0E0E739, A0A0E0E998, A0A0E0EHH5, A0A0E0EN48, A0A0E0ETD6, A0A0E0EUN4, A0A0E0F5L0, A0A0E0F753, A0A0E0FDT1, A0A0E0FEE9 -> Mixed, incl. BTB/POZ domain-containing protein, and NPH3 family
A0A0E0C3U3, A0A0E0C4Q1, A0A0E0CG58, A0A0E0CWY5, A0A0E0D7G3, A0A0E0E509, A0A0E0E739, A0A0E0EN48, A0A0E0F5L0, A0A0E0FEE9 -> Mixed, incl. BTB/POZ domain-containing protein, and CASP-like protein 5
A0A0E0C3U3, A0A0E0C4Q1, A0A0E0CWY5, A0A0E0E509, A0A0E0E739 -> Mixed, incl. CASP-like protein 5, and Epidermal cell fate specification
A0A0E0BW95, A0A0E0C1D2, A0A0E0C6G4, A0A0E0C8I9, A0A0E0CC55, A0A0E0CD58, A0A0E0CD61, A0A0E0CM75, A0A0E0D7B9, A0A0E0DFC1, A0A0E0DUG3, A0A0E0E998, A0A0E0F753 -> Mostly uncharacterized, incl. CCG-binding protein 1, and Bundle sheath cell fate specification
A0A0E0CC55, A0A0E0CD58, A0A0E0CD61, A0A0E0DUG3, A0A0E0E998 -> Mixed, incl. LURP-one-related, and Diterpenoid biosynthesis
A0A0E0CAN4, A0A0E0CSA0, A0A0E0ECE0, A0A0E0EMD7, A0A0E0EPV8 -> Mixed, incl. Frigida-like, and Protein NDR1-like
A0A0E0C3T5, A0A0E0CIC0, A0A0E0CMV6, A0A0E0D5H0, A0A0E0DES7, A0A0E0DIF4, A0A0E0DNT2, A0A0E0DTZ1, A0A0E0E597, A0A0E0ESJ8, A0A0E0ESJ9 -> Mostly uncharacterized, incl. Multicellular organism growth, and Dormancy/auxin associated protein
